EMBL GEMs Arenimonas oryziterrae DSM 21050 YC6267: Purine and Pyrimidine Biosynthesis
Organism: Arenimonas oryziterrae DSM 21050 YC6267
23 reactions and 22 genes.
The model file names no subsystems; reactions are grouped by the subsystem or pathway that their identifiers have in BiGG, VMH, KEGG or MetaCyc, so a group may be only a fragment of its pathway.

reaction | equation | compartment | EC | gene rule | PMID
ADSS: Adenylosuccinate synthase | L-Aspartate + GTP + IMP -> N6-(1,2-Dicarboxyethyl)-AMP + GDP + 2 H+ + Phosphate | cytosol | 6.3.4.4 | WP_022968052.1 | -
ADSL1r: Adenylsuccinate lyase | N6-(1,2-Dicarboxyethyl)-AMP <-> AMP + Fumarate | cytosol | 4.3.2.2 | WP_022968830.1 | -
ADSL2r: Adenylosuccinate lyase | (S)-2-[5-Amino-1-(5-phospho-D-ribosyl)imidazole-4-carboxamido]succinate <-> 5-Amino-1-(5-Phospho-D-ribosyl)imidazole-4-carboxamide + Fumarate | cytosol | 4.3.2.2 | WP_022968830.1 | -
AICART: Phosphoribosylaminoimidazolecarboxamide formyltransferase | 10-Formyltetrahydrofolate + 5-Amino-1-(5-Phospho-D-ribosyl)imidazole-4-carboxamide <-> 5-Formamido-1-(5-phospho-D-ribosyl)imidazole-4-carboxamide + 5,6,7,8-Tetrahydrofolate | cytosol | 2.1.2.3 | WP_022970394.1 | -
IMPC: IMP cyclohydrolase | H2O + IMP <-> 5-Formamido-1-(5-phospho-D-ribosyl)imidazole-4-carboxamide | cytosol | 3.5.4.10 | WP_022970394.1 | -
GARFT: Phosphoribosylglycinamide formyltransferase | 10-Formyltetrahydrofolate + N1-(5-Phospho-D-ribosyl)glycinamide <-> N2-Formyl-N1-(5-phospho-D-ribosyl)glycinamide + H+ + 5,6,7,8-Tetrahydrofolate | cytosol | 2.1.2.2 | WP_022969269.1 | -
PRFGS: Phosphoribosylformylglycinamidine synthase | ATP + N2-Formyl-N1-(5-phospho-D-ribosyl)glycinamide + L-Glutamine + H2O -> ADP + 2-(Formamido)-N1-(5-phospho-D-ribosyl)acetamidine + L-Glutamate + H+ + Phosphate | cytosol | 6.3.5.3 | WP_022970151.1 | -
PRAIS: Phosphoribosylaminoimidazole synthase | ATP + 2-(Formamido)-N1-(5-phospho-D-ribosyl)acetamidine -> ADP + 5-amino-1-(5-phospho-D-ribosyl)imidazole + 2 H+ + Phosphate | cytosol | 6.3.3.1 | WP_022969268.1 | -
ASPCT: Aspartate carbamoyltransferase | L-Aspartate + Carbamoyl phosphate -> N-Carbamoyl-L-aspartate + H+ + Phosphate | cytosol | 2.1.3.2 | WP_022968287.1 | -
DHORTS: Dihydroorotase | (S)-Dihydroorotate + H2O <-> N-Carbamoyl-L-aspartate + H+ | cytosol | 3.5.2.3 | WP_022968723.1 or WP_022969094.1 or WP_022969322.1 | -
CTPS2: CTP synthase (glutamine) | ATP + L-Glutamine + H2O + UTP -> ADP + CTP + L-Glutamate + 2 H+ + Phosphate | cytosol | 6.3.4.2 | WP_022968990.1 | -
DHORD2: Dihydoorotic acid dehydrogenase (quinone8) | (S)-Dihydroorotate + Ubiquinone-8 -> Orotate + Ubiquinol-8 | cytosol | - | WP_022968767.1 | -
ORPT: Orotate phosphoribosyltransferase | Orotidine 5'-phosphate + Diphosphate <-> Orotate + 5-Phospho-alpha-D-ribose 1-diphosphate | cytosol | 2.4.2.10 | WP_022969768.1 | -
GLUPRT: Glutamine phosphoribosyldiphosphate amidotransferase | L-Glutamine + H2O + 5-Phospho-alpha-D-ribose 1-diphosphate -> L-Glutamate + Diphosphate + 5-Phospho-beta-D-ribosylamine | cytosol | 2.4.2.14 | WP_022969066.1 | -
PRAGSr: Phosphoribosylglycinamide synthase | ATP + Glycine + 5-Phospho-beta-D-ribosylamine <-> ADP + N1-(5-Phospho-D-ribosyl)glycinamide + H+ + Phosphate | cytosol | 6.3.4.13 | WP_022970393.1 | -
GART: GAR transformylase-T | ATP + Formate + N1-(5-Phospho-D-ribosyl)glycinamide -> ADP + N2-Formyl-N1-(5-phospho-D-ribosyl)glycinamide + H+ + Phosphate | cytosol | 2.1.2.- | WP_022968934.1 | -
DHORD5: Dihydroorotic acid (menaquinone-8) | (S)-Dihydroorotate + Menaquinone 8 -> Menaquinol 8 + Orotate | cytosol | - | WP_022968767.1 | -
DHORDi: Dihydoorotic acid dehydrogenase  irreversible | (S)-Dihydroorotate + O2 -> Hydrogen peroxide + Orotate | cytosol | 1.3.99.11 | WP_022968767.1 | -
IMPD: IMP dehydrogenase | H2O + IMP + NAD+ -> H+ + NADH + Xanthosine 5'-phosphate | cytosol | 1.1.1.205 | WP_022968322.1 or WP_022969848.1 | -
GMPS: GMP synthase | ATP + Ammonium + Xanthosine 5'-phosphate -> AMP + GMP + 2 H+ + Diphosphate | cytosol | 6.3.5.2 | WP_022969626.1 | -
GMPS2: GMP synthase | ATP + L-Glutamine + H2O + Xanthosine 5'-phosphate -> AMP + L-Glutamate + GMP + 2 H+ + Diphosphate | cytosol | 6.3.5.2 | WP_022969626.1 or WP_022969847.1 | -
OMPDC: Orotidine-5'-phosphate decarboxylase | H+ + Orotidine 5'-phosphate -> CO2 + UMP | cytosol | 4.1.1.23 | WP_033397855.1 | -
PRASCSi: Phosphoribosylaminoimidazolesuccinocarboxamide synthase | 5-amino-1-(5-phospho-D-ribosyl)imidazole-4-carboxylate + L-Aspartate + ATP -> (S)-2-[5-Amino-1-(5-phospho-D-ribosyl)imidazole-4-carboxamido]succinate + ADP + H+ + Phosphate | cytosol | 6.3.2.6 | WP_022970192.1 | -

Genes: WP_022968830.1, WP_022968052.1, WP_022970394.1, WP_022968287.1, WP_022968990.1, WP_022968767.1, WP_022968723.1, WP_022969094.1, WP_022969322.1, WP_022969269.1, WP_022968934.1, WP_022969066.1, WP_022969626.1, WP_022969847.1, WP_022968322.1, WP_022969848.1, WP_033397855.1, WP_022969768.1, WP_022970393.1, WP_022969268.1, WP_022970192.1, WP_022970151.1